Organism: Digitaria exilis
Source: MapMan bin assignment (PLAZA 5.0)

Ferric-citrate complex transporter (6):
Dexi5A01G0036830 Dexi5B01G0036710 Dexi9A01G0019260 Dexi9A01G0042930 Dexi9B01G0018780 Dexi9B01G0042040

Ferric cation chelator protein (3):
Dexi4A01G0015320, DexiUA01G0010430, DexiUA01G0010450

Chelator nicotianamine transporter (11):
Dexi1A01G0022840, Dexi1B01G0021670, Dexi3A01G0003040, Dexi3B01G0003110, Dexi8A01G0003070, Dexi8A01G0003080, Dexi8A01G0003090, Dexi8B01G0002750, Dexi9A01G0029980, Dexi9B01G0028860, DexiUA01G0019750

MapMan bin: Nutrient uptake > metal homeostasis > iron > long-distance iron transport
Identifier: 25.4.2.5
Parent bin: Nutrient uptake > metal homeostasis > iron
Child terms with annotated genes: Nutrient uptake > metal homeostasis > iron > long-distance iron transport > ferric-citrate complex transporter (FRD) (6); Nutrient uptake > metal homeostasis > iron > long-distance iron transport > ferric cation chelator protein (FPN) (3); Nutrient uptake > metal homeostasis > iron > long-distance iron transport > metal chelator nicotianamine transporter (TCR) (11)
